EMBL GEMs Millionella massiliensis Marseille P3215: Glycerophospholipid metabolism
Organism: Millionella massiliensis Marseille P3215
121 reactions and 9 genes.
The model file names no subsystems; reactions are grouped by the subsystem or pathway that their identifiers have in BiGG, VMH, KEGG or MetaCyc, so a group may be only a fragment of its pathway.

1. 2-acyl-glycerophospho-glycerol acyltransferase (n-C12:0)
   2-Acyl-sn-glycero-3-phosphoglycerol (n-C12:0) + ATP + Dodecanoate (n-C12:0) -> AMP + Phosphatidylglycerol (didodecanoyl, n-C12:0) + Diphosphate  (cytosol)

2. 2-acyl-glycerophospho-glycerol acyltransferase (n-C14:0)
   2-Acyl-sn-glycero-3-phosphoglycerol (n-C14:0) + ATP + Tetradecanoate (n-C14:0) -> AMP + Phosphatidylglycerol (ditetradecanoyl, n-C14:0) + Diphosphate  (cytosol)

3. 2-acyl-glycerophospho-glycerol acyltransferase (n-C14:1)
   2-Acyl-sn-glycero-3-phosphoglycerol (n-C14:1) + ATP + Tetradecenoate (n-C14:1) -> AMP + Phosphatidylglycerol (ditetradec-7-enoyl, n-C14:1) + Diphosphate  (cytosol)

4. 2-acyl-glycerophospho-glycerol acyltransferase (n-C16:0)
   2-Acyl-sn-glycero-3-phosphoglycerol (n-C16:0) + ATP + Hexadecanoate (n-C16:0) -> AMP + Phosphatidylglycerol (dihexadecanoyl, n-C16:0) + Diphosphate  (cytosol)

5. 2-acyl-glycerophospho-glycerol acyltransferase (n-C16:1)
   2-Acyl-sn-glycero-3-phosphoglycerol (n-C16:1) + ATP + Hexadecenoate (n-C16:1) -> AMP + Phosphatidylglycerol (dihexadec-9-enoyl, n-C16:1) + Diphosphate  (cytosol)

6. 2-acyl-glycerophospho-glycerol acyltransferase (n-C18:0)
   2-Acyl-sn-glycero-3-phosphoglycerol (n-C18:0) + ATP + Octadecanoate (n-C18:0) -> AMP + Phosphatidylglycerol (dioctadecanoyl, n-C18:0) + Diphosphate  (cytosol)

7. 2-acyl-glycerophospho-glycerol acyltransferase (n-C18:1)
   2-Acyl-sn-glycero-3-phosphoglycerol (n-C18:1) + ATP + Octadecenoate (n-C18:1) -> AMP + Phosphatidylglycerol (dioctadec-11-enoyl, n-C18:1) + Diphosphate  (cytosol)

8. Acyl-(acyl carrier protein):phosphate acyltransferase (C12:0)
   Dodecanoyl-ACP (n-C12:0ACP) + H+ + Phosphate -> Acyl carrier protein + Dodecanoly-phosphate (n-C12:0)  (cytosol)
   Genes: WP_083377667.1

9. Acyl-phosphate:glycerol-3-phosphate acyltransferase (C12:0)
   Dodecanoly-phosphate (n-C12:0) + Glycerol 3-phosphate -> 1-dodecanoyl-sn-glycerol 3-phosphate + H+ + Phosphate  (cytosol)
   Genes: WP_071134580.1

10. 1-tetradecanoyl-sn-glycerol 3-phosphate O-acyltransferase (n-C12:0), EC 2.3.1.51
   1-dodecanoyl-sn-glycerol 3-phosphate + Dodecanoyl-ACP (n-C12:0ACP) -> Acyl carrier protein + 1,2-didodecanoyl-sn-glycerol 3-phosphate  (cytosol)
   Genes: WP_083377513.1

11. CDP-diacylglycerol synthetase (n-C12:0), EC 2.7.7.41
   CTP + H+ + 1,2-didodecanoyl-sn-glycerol 3-phosphate -> CDP-1,2-didodecanoylglycerol + Diphosphate  (cytosol)
   Genes: WP_071134310.1 or WP_071135200.1

12. Phosphatidylglycerol synthase (n-C12:0), EC 2.7.8.5
   CDP-1,2-didodecanoylglycerol + Glycerol 3-phosphate -> CMP + H+ + Phosphatidylglycerophosphate (didodecanoyl, n-C12:0)  (cytosol)

13. Phosphatidylserine syntase (n-C12:0), EC 2.7.8.8
   CDP-1,2-didodecanoylglycerol + L-Serine -> CMP + H+ + Phosphatidylserine (didodecanoyl, n-C12:0)  (cytosol)
   Genes: WP_071134159.1

14. Phosphatidylserine decarboxylase (n-C12:0), EC 4.1.1.65
   H+ + Phosphatidylserine (didodecanoyl, n-C12:0) -> CO2 + Phosphatidylethanolamine (didodecanoyl, n-C12:0)  (cytosol)
   Genes: WP_071134309.1

15. Acyl-(acyl carrier protein):phosphate acyltransferase (C14:0)
   H+ + Myristoyl-ACP (n-C14:0ACP) + Phosphate -> Acyl carrier protein + Tetradecanoyl-phosphate (n-C14:0)  (cytosol)
   Genes: WP_083377667.1

16. Acyl-phosphate:glycerol-3-phosphate acyltransferase (C14:0)
   Glycerol 3-phosphate + Tetradecanoyl-phosphate (n-C14:0) -> 1-tetradecanoyl-sn-glycerol 3-phosphate + H+ + Phosphate  (cytosol)
   Genes: WP_071134580.1

17. 1-tetradecanoyl-sn-glycerol 3-phosphate O-acyltransferase (n-C14:0), EC 2.3.1.51
   1-tetradecanoyl-sn-glycerol 3-phosphate + Myristoyl-ACP (n-C14:0ACP) -> Acyl carrier protein + 1,2-ditetradecanoyl-sn-glycerol 3-phosphate  (cytosol)
   Genes: WP_083377513.1

18. CDP-diacylglycerol synthetase (n-C14:0), EC 2.7.7.41
   CTP + H+ + 1,2-ditetradecanoyl-sn-glycerol 3-phosphate -> CDP-1,2-ditetradecanoylglycerol + Diphosphate  (cytosol)
   Genes: WP_071134310.1 or WP_071135200.1

19. Phosphatidylglycerol synthase (n-C14:0)
   CDP-1,2-ditetradecanoylglycerol + Glycerol 3-phosphate -> CMP + H+ + Phosphatidylglycerophosphate (ditetradecanoyl, n-C14:0)  (cytosol)

20. Phosphatidylserine syntase (n-C14:0)
   CDP-1,2-ditetradecanoylglycerol + L-Serine -> CMP + H+ + Phosphatidylserine (ditetradecanoyl, n-C14:0)  (cytosol)
   Genes: WP_071134159.1

21. Phosphatidylserine decarboxylase (n-C14:0)
   H+ + Phosphatidylserine (ditetradecanoyl, n-C14:0) -> CO2 + Phosphatidylethanolamine (ditetradecanoyl, n-C14:0)  (cytosol)
   Genes: WP_071134309.1

22. Acyl-(acyl carrier protein):phosphate acyltransferase (C14:1)
   H+ + Phosphate + Cis-tetradec-7-enoyl-[acyl-carrier protein] (n-C14:1) -> Acyl carrier protein + Tetradecanoyl-phosphate (n-C14:1)  (cytosol)
   Genes: WP_083377667.1

23. Acyl-phosphate:glycerol-3-phosphate acyltransferase (C14:1)
   Glycerol 3-phosphate + Tetradecanoyl-phosphate (n-C14:1) -> 1-tetradec-7-enoyl-sn-glycerol 3-phosphate + H+ + Phosphate  (cytosol)
   Genes: WP_071134580.1

24. 1-tetradec-7-enoyl-sn-glycerol 3-phosphate O-acyltransferase (n-C14:1), EC 2.3.1.51
   1-tetradec-7-enoyl-sn-glycerol 3-phosphate + Cis-tetradec-7-enoyl-[acyl-carrier protein] (n-C14:1) -> Acyl carrier protein + 1,2-ditetradec-7-enoyl-sn-glycerol 3-phosphate  (cytosol)
   Genes: WP_083377513.1

25. CDP-diacylglycerol synthetase (n-C14:1), EC 2.7.7.41
   CTP + H+ + 1,2-ditetradec-7-enoyl-sn-glycerol 3-phosphate -> CDP-1,2-ditetradec-7-enoylglycerol + Diphosphate  (cytosol)
   Genes: WP_071134310.1

26. Phosphatidylglycerol synthase (n-C14:1)
   CDP-1,2-ditetradec-7-enoylglycerol + Glycerol 3-phosphate -> CMP + H+ + Phosphatidylglycerophosphate (ditetradec-7-enoyl, n-C14:1)  (cytosol)

27. Acyl-(acyl carrier protein):phosphate acyltransferase (C16:0)
   H+ + Palmitoyl-ACP (n-C16:0ACP) + Phosphate -> Acyl carrier protein + Hexadecanoyl-phosphate (n-C16:0)  (cytosol)
   Genes: WP_083377667.1

28. Acyl-phosphate:glycerol-3-phosphate acyltransferase (C16:0)
   Glycerol 3-phosphate + Hexadecanoyl-phosphate (n-C16:0) -> 1-hexadecanoyl-sn-glycerol 3-phosphate + H+ + Phosphate  (cytosol)
   Genes: WP_071134580.1

29. 1-hexadecanoyl-sn-glycerol 3-phosphate O-acyltransferase (n-C16:0), EC 2.3.1.51
   1-hexadecanoyl-sn-glycerol 3-phosphate + Palmitoyl-ACP (n-C16:0ACP) -> Acyl carrier protein + 1,2-dihexadecanoyl-sn-glycerol 3-phosphate  (cytosol)
   Genes: WP_083377513.1

30. CDP-diacylglycerol synthetase (n-C16:0), EC 2.7.7.41
   CTP + H+ + 1,2-dihexadecanoyl-sn-glycerol 3-phosphate -> CDP-1,2-dihexadecanoylglycerol + Diphosphate  (cytosol)
   Genes: WP_071134310.1 or WP_071135200.1

31. Phosphatidylglycerol synthase (n-C16:0), EC 2.7.8.5
   CDP-1,2-dihexadecanoylglycerol + Glycerol 3-phosphate -> CMP + H+ + Phosphatidylglycerophosphate (dihexadecanoyl, n-C16:0)  (cytosol)

32. Phosphatidylserine syntase (n-C16:0), EC 2.7.8.8
   CDP-1,2-dihexadecanoylglycerol + L-Serine -> CMP + H+ + Phosphatidylserine (dihexadecanoyl, n-C16:0)  (cytosol)
   Genes: WP_071134159.1

33. Phosphatidylserine decarboxylase (n-C16:0), EC 4.1.1.65
   H+ + Phosphatidylserine (dihexadecanoyl, n-C16:0) -> CO2 + Phosphatidylethanolamine (dihexadecanoyl, n-C16:0)  (cytosol)
   Genes: WP_071134309.1

34. Acyl-(acyl carrier protein):phosphate acyltransferase (C16:1)
   H+ + Cis-hexadec-9-enoyl-[acyl-carrier protein] (n-C16:1) + Phosphate -> Acyl carrier protein + Hexadecanoyl-phosphate (n-C16:1)  (cytosol)
   Genes: WP_083377667.1

35. Acyl-phosphate:glycerol-3-phosphate acyltransferase (C16:1)
   Glycerol 3-phosphate + Hexadecanoyl-phosphate (n-C16:1) -> 1-hexadec-9-enoyl-sn-glycerol 3-phosphate + H+ + Phosphate  (cytosol)
   Genes: WP_071134580.1

36. 1-hexadec-7-enoyl-sn-glycerol 3-phosphate O-acyltransferase (n-C16:1), EC 2.3.1.51
   1-hexadec-9-enoyl-sn-glycerol 3-phosphate + Cis-hexadec-9-enoyl-[acyl-carrier protein] (n-C16:1) -> Acyl carrier protein + 1,2-dihexadec-9-enoyl-sn-glycerol 3-phosphate  (cytosol)
   Genes: WP_083377513.1

37. CDP-diacylglycerol synthetase (n-C16:1), EC 2.7.7.41
   CTP + H+ + 1,2-dihexadec-9-enoyl-sn-glycerol 3-phosphate -> CDP-1,2-dihexadec-9-enoylglycerol + Diphosphate  (cytosol)
   Genes: WP_071134310.1 or WP_071135200.1

38. Phosphatidylglycerol synthase (n-C16:1), EC 2.7.8.5
   CDP-1,2-dihexadec-9-enoylglycerol + Glycerol 3-phosphate -> CMP + H+ + Phosphatidylglycerophosphate (dihexadec-9-enoyl, n-C16:1)  (cytosol)

39. Phosphatidylserine syntase (n-C16:1), EC 2.7.8.8
   CDP-1,2-dihexadec-9-enoylglycerol + L-Serine -> CMP + H+ + Phosphatidylserine (dihexadec-9-enoyl, n-C16:1)  (cytosol)
   Genes: WP_071134159.1

40. Phosphatidylserine decarboxylase (n-C16:1), EC 4.1.1.65
   H+ + Phosphatidylserine (dihexadec-9-enoyl, n-C16:1) -> CO2 + Phosphatidylethanolamine (dihexadec-9enoyl, n-C16:1)  (cytosol)
   Genes: WP_071134309.1

41. Acyl-(acyl carrier protein):phosphate acyltransferase (C18:0)
   H+ + Octadecanoyl-ACP (n-C18:0ACP) + Phosphate -> Acyl carrier protein + Octadecanoyl-phosphate (n-C18:0)  (cytosol)
   Genes: WP_083377667.1

42. Acyl-phosphate:glycerol-3-phosphate acyltransferase (C18:0)
   Glycerol 3-phosphate + Octadecanoyl-phosphate (n-C18:0) -> 1-octadecanoyl-sn-glycerol 3-phosphate + H+ + Phosphate  (cytosol)
   Genes: WP_071134580.1

43. 1-octadecanoyl-sn-glycerol 3-phosphate O-acyltransferase (n-C18:0), EC 2.3.1.51
   1-octadecanoyl-sn-glycerol 3-phosphate + Octadecanoyl-ACP (n-C18:0ACP) -> Acyl carrier protein + 1,2-dioctadecanoyl-sn-glycerol 3-phosphate  (cytosol)
   Genes: WP_083377513.1

44. CDP-diacylglycerol synthetase (n-C18:0), EC 2.7.7.41
   CTP + H+ + 1,2-dioctadecanoyl-sn-glycerol 3-phosphate -> CDP-1,2-dioctadecanoylglycerol + Diphosphate  (cytosol)
   Genes: WP_071134310.1 or WP_071135200.1

45. Phosphatidylglycerol synthase (n-C18:0), EC 2.7.8.5
   CDP-1,2-dioctadecanoylglycerol + Glycerol 3-phosphate -> CMP + H+ + Phosphatidylglycerophosphate (dioctadecanoyl, n-C18:0)  (cytosol)

46. Phosphatidylserine syntase (n-C18:0), EC 2.7.8.8
   CDP-1,2-dioctadecanoylglycerol + L-Serine -> CMP + H+ + Phosphatidylserine (dioctadecanoyl, n-C18:0)  (cytosol)
   Genes: WP_071134159.1

47. Phosphatidylserine decarboxylase (n-C18:0), EC 4.1.1.65
   H+ + Phosphatidylserine (dioctadecanoyl, n-C18:0) -> CO2 + Phosphatidylethanolamine (dioctadecanoyl, n-C18:0)  (cytosol)
   Genes: WP_071134309.1

48. Acyl-(acyl carrier protein):phosphate acyltransferase (C18:1)
   H+ + Cis-octadec-11-enoyl-[acyl-carrier protein] (n-C18:1) + Phosphate -> Acyl carrier protein + Octadecanoyl-phosphate (n-C18:1)  (cytosol)
   Genes: WP_083377667.1

49. Acyl-phosphate:glycerol-3-phosphate acyltransferase (C18:1)
   Glycerol 3-phosphate + Octadecanoyl-phosphate (n-C18:1) -> 1-octadec-11-enoyl-sn-glycerol 3-phosphate + H+ + Phosphate  (cytosol)
   Genes: WP_071134580.1

50. 1-octadec-7-enoyl-sn-glycerol 3-phosphate O-acyltransferase (n-C18:1), EC 2.3.1.51
   1-octadec-11-enoyl-sn-glycerol 3-phosphate + Cis-octadec-11-enoyl-[acyl-carrier protein] (n-C18:1) -> Acyl carrier protein + 1,2-dioctadec-11-enoyl-sn-glycerol 3-phosphate  (cytosol)
   Genes: WP_083377513.1

51. CDP-diacylglycerol synthetase (n-C18:1), EC 2.7.7.41
   CTP + H+ + 1,2-dioctadec-11-enoyl-sn-glycerol 3-phosphate -> CDP-1,2-dioctadec-11-enoylglycerol + Diphosphate  (cytosol)
   Genes: WP_071134310.1 or WP_071135200.1

52. Phosphatidylglycerol synthase (n-C18:1), EC 2.7.8.5
   CDP-1,2-dioctadec-11-enoylglycerol + Glycerol 3-phosphate -> CMP + H+ + Phosphatidylglycerophosphate (dioctadec-11-enoyl, n-C18:1)  (cytosol)

53. Phosphatidylserine syntase (n-C18:1), EC 2.7.8.8
   CDP-1,2-dioctadec-11-enoylglycerol + L-Serine -> CMP + H+ + Phosphatidylserine (dioctadec-11-enoyl, n-C18:1)  (cytosol)
   Genes: WP_071134159.1

54. Phosphatidylserine decarboxylase (n-C18:1), EC 4.1.1.65
   H+ + Phosphatidylserine (dioctadec-11-enoyl, n-C18:1) -> CO2 + Phosphatidylethanolamine (dioctadec-11-enoyl, n-C18:1)  (cytosol)
   Genes: WP_071134309.1

55. Diacylglycerol kinase (n-C12:0)
   1,2-Diacyl-sn-glycerol (didodecanoyl, n-C12:0) + ATP -> ADP + H+ + 1,2-didodecanoyl-sn-glycerol 3-phosphate  (cytosol)

56. Diacylglycerol kinase (n-C14:1)
   1,2-Diacyl-sn-glycerol (ditetradec-7-enoyl, n-C14:1) + ATP -> ADP + H+ + 1,2-ditetradec-7-enoyl-sn-glycerol 3-phosphate  (cytosol)

57. Diacylglycerol kinase (n-C16:1)
   1,2-Diacyl-sn-glycerol (dihexadec-9-enoyl, n-C16:1) + ATP -> ADP + H+ + 1,2-dihexadec-9-enoyl-sn-glycerol 3-phosphate  (cytosol)

58. Diacylglycerol kinase (n-C18:1)
   1,2-Diacyl-sn-glycerol (dioctadec-11-enoyl, n-C18:1) + ATP -> ADP + H+ + 1,2-dioctadec-11-enoyl-sn-glycerol 3-phosphate  (cytosol)

59. Glycerol-3-phosphate acyltransferase (C12:0), EC 2.3.1.15
   Dodecanoyl-ACP (n-C12:0ACP) + Glycerol 3-phosphate -> 1-dodecanoyl-sn-glycerol 3-phosphate + Acyl carrier protein  (cytosol)
   Genes: WP_083377667.1

60. Glycerol-3-phosphate acyltransferase (C14:0), EC 2.3.1.15
   Glycerol 3-phosphate + Myristoyl-ACP (n-C14:0ACP) -> 1-tetradecanoyl-sn-glycerol 3-phosphate + Acyl carrier protein  (cytosol)
   Genes: WP_083377667.1

61. Glycerol-3-phosphate acyltransferase (C16:0), EC 2.3.1.15
   Glycerol 3-phosphate + Palmitoyl-ACP (n-C16:0ACP) -> 1-hexadecanoyl-sn-glycerol 3-phosphate + Acyl carrier protein  (cytosol)
   Genes: WP_083377667.1

62. Glycerol-3-phosphate acyltransferase (C16:1), EC 2.3.1.15
   Glycerol 3-phosphate + Cis-hexadec-9-enoyl-[acyl-carrier protein] (n-C16:1) -> 1-hexadec-9-enoyl-sn-glycerol 3-phosphate + Acyl carrier protein  (cytosol)
   Genes: WP_083377667.1

63. Glycerol-3-phosphate acyltransferase (C18:0), EC 2.3.1.15
   Glycerol 3-phosphate + Octadecanoyl-ACP (n-C18:0ACP) -> 1-octadecanoyl-sn-glycerol 3-phosphate + Acyl carrier protein  (cytosol)
   Genes: WP_083377667.1

64. Glycerol-3-phosphate acyltransferase (C18:1), EC 2.3.1.15
   Glycerol 3-phosphate + Cis-octadec-11-enoyl-[acyl-carrier protein] (n-C18:1) -> 1-octadec-11-enoyl-sn-glycerol 3-phosphate + Acyl carrier protein  (cytosol)
   Genes: WP_083377667.1

65. Glycerol-3-phosphate dehydrogenase (NAD), EC 1.1.1.94
   Glycerol 3-phosphate + NAD+ <-> Dihydroxyacetone phosphate + H+ + NADH  (cytosol)
   Genes: WP_071134321.1

66. Phosphatidate phosphatase (periplasmic, n-C12:0)
   H2O + 1,2-didodecanoyl-sn-glycerol 3-phosphate -> 1,2-Diacyl-sn-glycerol (didodecanoyl, n-C12:0) + Phosphate  (periplasm)

67. Phosphatidate phosphatase (periplasmic, n-C18:1)
   H2O + 1,2-dioctadec-11-enoyl-sn-glycerol 3-phosphate -> 1,2-Diacyl-sn-glycerol (dioctadec-11-enoyl, n-C18:1) + Phosphate  (periplasm)

68. Phosphatidylglycerol phosphate phosphatase (periplasm, n-C14:0), EC 3.1.3.27
   H2O + Phosphatidylglycerophosphate (didodecanoyl, n-C12:0) -> Phosphatidylglycerol (didodecanoyl, n-C12:0) + Phosphate  (periplasm)

69. Phospholipase A1 (phosphatidylglycerol, n-C12:0) (periplasm)
   H2O + Phosphatidylglycerol (didodecanoyl, n-C12:0) -> 2-Acyl-sn-glycero-3-phosphoglycerol (n-C12:0) + Dodecanoate (n-C12:0) + H+  (periplasm)

70. Phospholipase A2 (phosphatidylglycerol, n-C12:0) (periplasm)
   H2O + Phosphatidylglycerol (didodecanoyl, n-C12:0) -> 1-Acyl-sn-glycero-3-phosphoglycerol (n-C12:0) + Dodecanoate (n-C12:0) + H+  (periplasm)

71. Lysophospholipase L1 (2-acylglycerophosphoglycerol, n-C12:0) (periplasm)
   1-Acyl-sn-glycero-3-phosphoglycerol (n-C12:0) + H2O -> Dodecanoate (n-C12:0) + Glycerophosphoglycerol + H+  (periplasm)
   Genes: WP_071133987.1

72. Glycerophosphodiester phosphodiesterase (Glycerophosphoglycerol), EC 3.1.4.46
   Glycerophosphoglycerol + H2O -> Glycerol + Glycerol 3-phosphate + H+  (periplasm)

73. Cardiolipin synthase (periplasmic, n-C14:1)
   2 Phosphatidylglycerol (ditetradec-7-enoyl, n-C14:1) <-> Cardiolipin (tetratetradec-7-enoyl, n-C14:1) + Glycerol  (periplasm)

74. Cardiolipin hydrolase (periplasm, n-C14:1)
   Cardiolipin (tetratetradec-7-enoyl, n-C14:1) + H2O -> H+ + 1,2-ditetradec-7-enoyl-sn-glycerol 3-phosphate + Phosphatidylglycerol (ditetradec-7-enoyl, n-C14:1)  (periplasm)

75. Phosphatidate phosphatase (periplasmic, n-C14:1)
   H2O + 1,2-ditetradec-7-enoyl-sn-glycerol 3-phosphate -> 1,2-Diacyl-sn-glycerol (ditetradec-7-enoyl, n-C14:1) + Phosphate  (periplasm)

76. Phospholipase A2 (phosphatidate, n-C14:1) (periplasm), EC 3.1.1.4
   H2O + 1,2-ditetradec-7-enoyl-sn-glycerol 3-phosphate -> 1-tetradec-7-enoyl-sn-glycerol 3-phosphate + H+ + Tetradecenoate (n-C14:1)  (periplasm)

77. Lysophospholipase L1 (2-acylglycerophosphotidate, n-C14:1) (periplasm), EC 3.1.1.5
   1-tetradec-7-enoyl-sn-glycerol 3-phosphate + H2O -> Glycerol 3-phosphate + H+ + Tetradecenoate (n-C14:1)  (periplasm)
   Genes: WP_071133987.1

78. Phospholipase A1 (phosphatidylglycerol, n-C14:1) (periplasm)
   H2O + Phosphatidylglycerol (ditetradec-7-enoyl, n-C14:1) -> 2-Acyl-sn-glycero-3-phosphoglycerol (n-C14:1) + H+ + Tetradecenoate (n-C14:1)  (periplasm)

79. Cardiolipin synthase (periplasmic, n-C16:1)
   2 Phosphatidylglycerol (dihexadec-9-enoyl, n-C16:1) <-> Cardiolipin (tetrahexadec-9-enoyl, n-C16:1) + Glycerol  (periplasm)

80. Cardiolipin hydrolase (periplasm, n-C16:1)
   Cardiolipin (tetrahexadec-9-enoyl, n-C16:1) + H2O -> H+ + 1,2-dihexadec-9-enoyl-sn-glycerol 3-phosphate + Phosphatidylglycerol (dihexadec-9-enoyl, n-C16:1)  (periplasm)

81. Phosphatidate phosphatase (periplasmic, n-C16:1)
   H2O + 1,2-dihexadec-9-enoyl-sn-glycerol 3-phosphate -> 1,2-Diacyl-sn-glycerol (dihexadec-9-enoyl, n-C16:1) + Phosphate  (periplasm)

82. Phospholipase A2 (phosphatidate, n-C16:1) (periplasm)
   H2O + 1,2-dihexadec-9-enoyl-sn-glycerol 3-phosphate -> 1-hexadec-9-enoyl-sn-glycerol 3-phosphate + H+ + Hexadecenoate (n-C16:1)  (periplasm)

83. Lysophospholipase L1 (2-acylglycerophosphotidate, n-C16:1) (periplasm)
   1-hexadec-9-enoyl-sn-glycerol 3-phosphate + H2O -> Glycerol 3-phosphate + H+ + Hexadecenoate (n-C16:1)  (periplasm)
   Genes: WP_071133987.1

84. Phospholipase A1 (phosphatidylglycerol, n-C16:1) (periplasm)
   H2O + Phosphatidylglycerol (dihexadec-9-enoyl, n-C16:1) -> 2-Acyl-sn-glycero-3-phosphoglycerol (n-C16:1) + H+ + Hexadecenoate (n-C16:1)  (periplasm)

85. Phosphatidylglycerol phosphate phosphatase (periplasm, n-C14:0)
   H2O + Phosphatidylglycerophosphate (ditetradecanoyl, n-C14:0) -> Phosphatidylglycerol (ditetradecanoyl, n-C14:0) + Phosphate  (periplasm)

86. Phospholipase A1 (phosphatidylglycerol, n-C14:0) (periplasm)
   H2O + Phosphatidylglycerol (ditetradecanoyl, n-C14:0) -> 2-Acyl-sn-glycero-3-phosphoglycerol (n-C14:0) + H+ + Tetradecanoate (n-C14:0)  (periplasm)

87. Phospholipase A2 (phosphatidylglycerol, n-C14:0) (periplasm)
   H2O + Phosphatidylglycerol (ditetradecanoyl, n-C14:0) -> 1-Acyl-sn-glycero-3-phosphoglycerol (n-C14:0) + H+ + Tetradecanoate (n-C14:0)  (periplasm)

88. Lysophospholipase L1 (2-acylglycerophosphoglycerol, n-C14:0) (periplasm)
   1-Acyl-sn-glycero-3-phosphoglycerol (n-C14:0) + H2O -> Glycerophosphoglycerol + H+ + Tetradecanoate (n-C14:0)  (periplasm)
   Genes: WP_071133987.1

89. Phosphatidylglycerol phosphate phosphatase (periplasm, n-C14:1)
   H2O + Phosphatidylglycerophosphate (ditetradec-7-enoyl, n-C14:1) -> Phosphatidylglycerol (ditetradec-7-enoyl, n-C14:1) + Phosphate  (periplasm)

90. Phosphatidylglycerol phosphate phosphatase (periplasm, n-C16:0), EC 3.1.3.27
   H2O + Phosphatidylglycerophosphate (dihexadecanoyl, n-C16:0) -> Phosphatidylglycerol (dihexadecanoyl, n-C16:0) + Phosphate  (periplasm)

91. Phospholipase A1 (phosphatidylglycerol, n-C16:0) (periplasm)
   H2O + Phosphatidylglycerol (dihexadecanoyl, n-C16:0) -> 2-Acyl-sn-glycero-3-phosphoglycerol (n-C16:0) + H+ + Hexadecanoate (n-C16:0)  (periplasm)

92. Phospholipase A2 (phosphatidylglycerol, n-C16:0) (periplasm)
   H2O + Phosphatidylglycerol (dihexadecanoyl, n-C16:0) -> 1-Acyl-sn-glycero-3-phosphoglycerol (n-C16:0) + H+ + Hexadecanoate (n-C16:0)  (periplasm)

93. Lysophospholipase L1 (2-acylglycerophosphoglycerol, n-C16:0) (periplasm)
   1-Acyl-sn-glycero-3-phosphoglycerol (n-C16:0) + H2O -> Glycerophosphoglycerol + H+ + Hexadecanoate (n-C16:0)  (periplasm)
   Genes: WP_071133987.1

94. Phosphatidylglycerol phosphate phosphatase (periplasm, n-C16:1), EC 3.1.3.27
   H2O + Phosphatidylglycerophosphate (dihexadec-9-enoyl, n-C16:1) -> Phosphatidylglycerol (dihexadec-9-enoyl, n-C16:1) + Phosphate  (periplasm)

95. Phosphatidylglycerol phosphate phosphatase (periplasm, n-C18:0), EC 3.1.3.27
   H2O + Phosphatidylglycerophosphate (dioctadecanoyl, n-C18:0) -> Phosphatidylglycerol (dioctadecanoyl, n-C18:0) + Phosphate  (periplasm)

96. Phospholipase A1 (phosphatidylglycerol, n-C18:0) (periplasm)
   H2O + Phosphatidylglycerol (dioctadecanoyl, n-C18:0) -> 2-Acyl-sn-glycero-3-phosphoglycerol (n-C18:0) + H+ + Octadecanoate (n-C18:0)  (periplasm)

97. Phospholipase A2 (phosphatidylglycerol, n-C18:0) (periplasm)
   H2O + Phosphatidylglycerol (dioctadecanoyl, n-C18:0) -> 1-Acyl-sn-glycero-3-phosphoglycerol (n-C18:0) + H+ + Octadecanoate (n-C18:0)  (periplasm)

98. Lysophospholipase L1 (2-acylglycerophosphoglycerol, n-C18:0) (periplasm)
   1-Acyl-sn-glycero-3-phosphoglycerol (n-C18:0) + H2O -> Glycerophosphoglycerol + H+ + Octadecanoate (n-C18:0)  (periplasm)
   Genes: WP_071133987.1

99. Phosphatidylglycerol phosphate phosphatase (periplasm, n-C18:1), EC 3.1.3.27
   H2O + Phosphatidylglycerophosphate (dioctadec-11-enoyl, n-C18:1) -> Phosphatidylglycerol (dioctadec-11-enoyl, n-C18:1) + Phosphate  (periplasm)

100. Phospholipase A1 (phosphatidylglycerol, n-C18:1) (periplasm)
   H2O + Phosphatidylglycerol (dioctadec-11-enoyl, n-C18:1) -> 2-Acyl-sn-glycero-3-phosphoglycerol (n-C18:1) + H+ + Octadecenoate (n-C18:1)  (periplasm)

101. Phospholipase A2 (phosphatidylglycerol, n-C18:1) (periplasm)
   H2O + Phosphatidylglycerol (dioctadec-11-enoyl, n-C18:1) -> 1-Acyl-sn-glycero-3-phosphoglycerol (n-C18:1) + H+ + Octadecenoate (n-C18:1)  (periplasm)

102. Lysophospholipase L1 (2-acylglycerophosphoglycerol, n-C18:1) (periplasm)
   1-Acyl-sn-glycero-3-phosphoglycerol (n-C18:1) + H2O -> Glycerophosphoglycerol + H+ + Octadecenoate (n-C18:1)  (periplasm)
   Genes: WP_071133987.1

103. Phospholipase A2 (phosphatidate, n-C14:0) (periplasm), EC 3.1.1.4
   H2O + 1,2-ditetradecanoyl-sn-glycerol 3-phosphate -> 1-tetradecanoyl-sn-glycerol 3-phosphate + H+ + Tetradecanoate (n-C14:0)  (periplasm)

104. Lysophospholipase L1 (2-acylglycerophosphotidate, n-C14:0) (periplasm), EC 3.1.1.5
   1-tetradecanoyl-sn-glycerol 3-phosphate + H2O -> Glycerol 3-phosphate + H+ + Tetradecanoate (n-C14:0)  (periplasm)
   Genes: WP_071133987.1

105. Phospholipase A2 (phosphatidate, n-C16:0) (periplasm), EC 3.1.1.4
   H2O + 1,2-dihexadecanoyl-sn-glycerol 3-phosphate -> 1-hexadecanoyl-sn-glycerol 3-phosphate + H+ + Hexadecanoate (n-C16:0)  (periplasm)

106. Lysophospholipase L1 (2-acylglycerophosphotidate, n-C16:0) (periplasm), EC 3.1.1.5
   1-hexadecanoyl-sn-glycerol 3-phosphate + H2O -> Glycerol 3-phosphate + H+ + Hexadecanoate (n-C16:0)  (periplasm)
   Genes: WP_071133987.1

107. Phospholipase A2 (phosphatidate, n-C18:0) (periplasm), EC 3.1.1.4
   H2O + 1,2-dioctadecanoyl-sn-glycerol 3-phosphate -> 1-octadecanoyl-sn-glycerol 3-phosphate + H+ + Octadecanoate (n-C18:0)  (periplasm)

108. Lysophospholipase L1 (2-acylglycerophosphotidate, n-C18:0) (periplasm), EC 3.1.1.5
   1-octadecanoyl-sn-glycerol 3-phosphate + H2O -> Glycerol 3-phosphate + H+ + Octadecanoate (n-C18:0)  (periplasm)
   Genes: WP_071133987.1

109. Phospholipase A2 (phosphatidate, n-C18:1) (periplasm)
   H2O + 1,2-dioctadec-11-enoyl-sn-glycerol 3-phosphate -> 1-octadec-11-enoyl-sn-glycerol 3-phosphate + H+ + Octadecenoate (n-C18:1)  (periplasm)

110. Lysophospholipase L1 (2-acylglycerophosphotidate, n-C18:1) (periplasm)
   1-octadec-11-enoyl-sn-glycerol 3-phosphate + H2O -> Glycerol 3-phosphate + H+ + Octadecenoate (n-C18:1)  (periplasm)
   Genes: WP_071133987.1

111. Phospholipase A2 (phosphatidylethanolamine, n-C12:0) (periplasm)
   H2O + Phosphatidylethanolamine (didodecanoyl, n-C12:0) -> 1-Acyl-sn-glycero-3-phosphoethanolamine (n-C12:0) + Dodecanoate (n-C12:0) + H+  (periplasm)

112. Lysophospholipase L1 (2-acylglycerophosphoethanolamine, n-C12:0) (periplasm)
   1-Acyl-sn-glycero-3-phosphoethanolamine (n-C12:0) + H2O -> Dodecanoate (n-C12:0) + Sn-Glycero-3-phosphoethanolamine + H+  (periplasm)
   Genes: WP_071133987.1

113. Phospholipase A2 (phosphatidylethanolamine, n-C14:0) (periplasm)
   H2O + Phosphatidylethanolamine (ditetradecanoyl, n-C14:0) -> 1-Acyl-sn-glycero-3-phosphoethanolamine (n-C14:0) + H+ + Tetradecanoate (n-C14:0)  (periplasm)

114. Lysophospholipase L1 (2-acylglycerophosphoethanolamine, n-C14:0) (periplasm)
   1-Acyl-sn-glycero-3-phosphoethanolamine (n-C14:0) + H2O -> Sn-Glycero-3-phosphoethanolamine + H+ + Tetradecanoate (n-C14:0)  (periplasm)
   Genes: WP_071133987.1

115. Phospholipase A2 (phosphatidylethanolamine, n-C16:0) (periplasm)
   H2O + Phosphatidylethanolamine (dihexadecanoyl, n-C16:0) -> 1-Acyl-sn-glycero-3-phosphoethanolamine (n-C16:0) + H+ + Hexadecanoate (n-C16:0)  (periplasm)

116. Lysophospholipase L1 (2-acylglycerophosphoethanolamine, n-C16:0) (periplasm)
   1-Acyl-sn-glycero-3-phosphoethanolamine (n-C16:0) + H2O -> Sn-Glycero-3-phosphoethanolamine + H+ + Hexadecanoate (n-C16:0)  (periplasm)
   Genes: WP_071133987.1

117. Phospholipase A2 (phosphatidylethanolamine, n-C18:0) (periplasm)
   H2O + Phosphatidylethanolamine (dioctadecanoyl, n-C18:0) -> 1-Acyl-sn-glycero-3-phosphoethanolamine (n-C18:0) + H+ + Octadecanoate (n-C18:0)  (periplasm)

118. Lysophospholipase L1 (2-acylglycerophosphoethanolamine, n-C18:0) (periplasm)
   1-Acyl-sn-glycero-3-phosphoethanolamine (n-C18:0) + H2O -> Sn-Glycero-3-phosphoethanolamine + H+ + Octadecanoate (n-C18:0)  (periplasm)
   Genes: WP_071133987.1

119. Phospholipase A2 (phosphatidylethanolamine, n-C18:1) (periplasm)
   H2O + Phosphatidylethanolamine (dioctadec-11-enoyl, n-C18:1) -> 1-Acyl-sn-glycero-3-phosphoethanolamine (n-C18:1) + H+ + Octadecenoate (n-C18:1)  (periplasm)

120. Lysophospholipase L1 (2-acylglycerophosphoethanolamine, n-C18:1) (periplasm)
   1-Acyl-sn-glycero-3-phosphoethanolamine (n-C18:1) + H2O -> Sn-Glycero-3-phosphoethanolamine + H+ + Octadecenoate (n-C18:1)  (periplasm)
   Genes: WP_071133987.1

121. Sulfite reductase
   5 H+ + 3 NADH + Sulfite -> 3 H2O + Hydrogen sulfide + 3 NAD+  (cytosol)

Genes: WP_083377667.1, WP_083377513.1, WP_071134580.1, WP_071134310.1, WP_071135200.1, WP_071134321.1, WP_071133987.1, WP_071134309.1, WP_071134159.1